Organism: Allium sativum
Source: MapMan bin assignment (PLAZA 5.0)

Genes assigned to this bin (5):
Asa1G04750, Asa1G04875, Asa1G04876, Asa2G06237, Asa4G03254

MapMan bin: Protein biosynthesis > ribosome biogenesis > large ribosomal subunit (LSU) > LSU processome > pre-60S ribosomal subunit nuclear assembly > ARPF2-ARRS1 assembly complex > component ARPF2
Identifier: 17.1.2.2.1.11.1
Parent bin: Protein biosynthesis > ribosome biogenesis > large ribosomal subunit (LSU) > LSU processome > pre-60S ribosomal subunit nuclear assembly > ARPF2-ARRS1 assembly complex
